Organism: Schrenkiella parvula
Source: MapMan bin assignment (PLAZA 5.0)

NET-type nexus protein families (12):
Sp6g19980, Sp7g12890, Sp4g01600, Sp1g02430, Sp1g08310, Sp1g02080, Sp4g13050, Sp6g32930, Sp3g20490, Sp2g05410, Sp4g29840, Sp6g37650

MapMan bin: Cytoskeleton organisation > microfilament network > actin-membrane compartment interaction
Identifier: 20.2.5
Parent bin: Cytoskeleton organisation > microfilament network
Child terms with annotated genes: Cytoskeleton organisation > microfilament network > actin-membrane compartment interaction > NET-type actin-membrane nexus protein families (12)
